IMP biosynthesis via de novo pathway in Colobus angolensis palliatus

Class: Purine metabolism. Proteins placed by automatic annotation (unreviewed entries).

Sub-pathway: 5-amino-1-(5-phospho-D-ribosyl)imidazole from N(2)-formyl-N(1)-(5-phospho-D-ribosyl)glycinamide
Step 2 of 2: phosphoribosylformylglycinamidine cyclo-ligase (EC 6.3.3.1); phosphoribosylamine--glycine ligase (EC 6.3.4.13); phosphoribosylglycinamide formyltransferase 1 (EC 2.1.2.2). Genes: ENSCANG00000003930.1 (A0A2K5HAE0)
  2-formamido-N(1)-(5-O-phospho-beta-D-ribosyl)acetamidine + ATP = 5-amino-1-(5-phospho-beta-D-ribosyl)imidazole + ADP + phosphate + H(+) [RHEA:23032]
  5-phospho-beta-D-ribosylamine + glycine + ATP = N(1)-(5-phospho-beta-D-ribosyl)glycinamide + ADP + phosphate + H(+) [RHEA:17453]
  N(1)-(5-phospho-beta-D-ribosyl)glycinamide + (6R)-10-formyltetrahydrofolate = N(2)-formyl-N(1)-(5-phospho-beta-D-ribosyl)glycinamide + (6S)-5,6,7,8-tetrahydrofolate + H(+) [RHEA:15053]

Sub-pathway: 5-amino-1-(5-phospho-D-ribosyl)imidazole-4-carboxamide from 5-amino-1-(5-phospho-D-ribosyl)imidazole-4-carboxylate
Step 1 of 2: phosphoribosylaminoimidazolesuccinocarboxamide synthase (EC 6.3.2.6); phosphoribosylaminoimidazole carboxylase (EC 4.1.1.21). Genes: ENSCANG00000033294.1 (A0A2K5IT91)
  5-amino-1-(5-phospho-D-ribosyl)imidazole-4-carboxylate + L-aspartate + ATP = (2S)-2-[5-amino-1-(5-phospho-beta-D-ribosyl)imidazole-4-carboxamido]succinate + ADP + phosphate + 2 H(+) [RHEA:22628]
  5-amino-1-(5-phospho-D-ribosyl)imidazole-4-carboxylate + H(+) = 5-amino-1-(5-phospho-beta-D-ribosyl)imidazole + CO2 [RHEA:10792]
Step 2 of 2: adenylosuccinate lyase (EC 4.3.2.2). Genes: ENSCANG00000041801.1 (A0A2K5K567)
  N(6)-(1,2-dicarboxyethyl)-AMP = fumarate + AMP [RHEA:16853]
  (2S)-2-[5-amino-1-(5-phospho-beta-D-ribosyl)imidazole-4-carboxamido]succinate = 5-amino-1-(5-phospho-beta-D-ribosyl)imidazole-4-carboxamide + fumarate [RHEA:23920]
Step 2 of 2: adenylosuccinate lyase (EC 4.3.2.2). Genes: ENSCANG00000041801.1 (A0A2K5K556)
  (2S)-2-[5-amino-1-(5-phospho-beta-D-ribosyl)imidazole-4-carboxamido]succinate = 5-amino-1-(5-phospho-beta-D-ribosyl)imidazole-4-carboxamide + fumarate [RHEA:23920]
  N(6)-(1,2-dicarboxyethyl)-AMP = fumarate + AMP [RHEA:16853]

Sub-pathway: IMP from 5-formamido-1-(5-phospho-D-ribosyl)imidazole-4-carboxamide
Step 1 of 1: IMP cyclohydrolase (EC 3.5.4.10); phosphoribosylaminoimidazolecarboxamide formyltransferase (EC 2.1.2.3). Genes: ENSCANG00000030778.1 (A0A2K5IDR7)
  IMP + H2O = 5-formamido-1-(5-phospho-D-ribosyl)imidazole-4-carboxamide [RHEA:18445]
  (6R)-10-formyltetrahydrofolate + 5-amino-1-(5-phospho-beta-D-ribosyl)imidazole-4-carboxamide = 5-formamido-1-(5-phospho-D-ribosyl)imidazole-4-carboxamide + (6S)-5,6,7,8-tetrahydrofolate [RHEA:22192]
  10-formyldihydrofolate + 5-amino-1-(5-phospho-beta-D-ribosyl)imidazole-4-carboxamide = 5-formamido-1-(5-phospho-D-ribosyl)imidazole-4-carboxamide + 7,8-dihydrofolate [RHEA:59144]

Sub-pathway: N(1)-(5-phospho-D-ribosyl)glycinamide from 5-phospho-alpha-D-ribose 1-diphosphate
Step 1 of 2: amidophosphoribosyltransferase (EC 2.4.2.14). Genes: ENSCANG00000036215.1 (A0A2K5J9S9)
  5-phospho-beta-D-ribosylamine + L-glutamate + diphosphate = 5-phospho-alpha-D-ribose 1-diphosphate + L-glutamine + H2O [RHEA:14905]

Not placed at a step:
Other members. Genes: ENSCANG00000002889.1 (A0A2K5H8Z5), ENSCANG00000009057.1 (A0A2K5HDS9)
